Nucleotide excision repair - Methanosalsum zhilinae
KEGG pathway mzh03420
Organism: Methanosalsum zhilinae (Prokaryotes > Archaea > Methanobacteriota > Methanosalsum)
Derived from the reference map by orthology, which does not show that the pathway is active here.
Class: Genetic Information Processing > Replication and repair

[Genes]
Mzhil_0632: excinuclease ABC, A subunit [K03701]
Mzhil_1506: excinuclease ABC, B subunit [K03702]
Mzhil_1749: excinuclease ABC, C subunit [K03703]
Mzhil_1299: UvrD/REP helicase [K03657; EC 5.6.2.4]
Mzhil_0114: UvrD/REP helicase [K03657; EC 5.6.2.4]
Mzhil_1973: DEAD_2 domain protein [K10844; EC 5.6.2.3]
Mzhil_0023: nucleic acid binding OB-fold tRNA/helicase-type [K07466]
Mzhil_1678: proliferating cell nuclear antigen PcnA [K04802]
Mzhil_0867: DNA ligase I, ATP-dependent Dnl1 [K10747; EC 6.5.1.1, 6.5.1.6, 6.5.1.7]
